Phosphate and sulfur in Pseudorhodoplanes sinuspersici RIPI110
Subsystem of EMBL GEMs Pseudorhodoplanes sinuspersici RIPI110, a genome-scale metabolic model of Pseudorhodoplanes sinuspersici RIPI110. It holds 3 reactions and 1 gene.
The model file names no subsystems; reactions are grouped by the subsystem or pathway that their identifiers have in BiGG, VMH, KEGG or MetaCyc, so a group may be only a fragment of its pathway.

1. FMN dependent monooxygenase  hexanesulfonate
   O2 + Flavin mononucleotide reduced + Hexanesulfonate -> FMN + H+ + H2O + Sulfite + Hexanal  (cytosol)

2. Sulfite reductase  NADPH2, EC 1.8.1.2
   4 H+ + 3 Nicotinamide adenine dinucleotide phosphate - reduced + Sulfite -> 3 H2O + Hydrogen sulfide + 3 Nicotinamide adenine dinucleotide phosphate  (cytosol)
   Genes: WP_086088983.1

3. FMN dependent monooxygenase  taurine
   O2 + Taurine + Flavin mononucleotide reduced -> FMN + H+ + H2O + Sulfite + Aminoacetaldehyde  (cytosol)